# Multi-process regulation > phosphatidylinositol and inositol phosphate system > degradation > phosphoinositide 3-phosphatase (PTEN)

Organism: Fragaria vesca
Source: MapMan bin assignment (PLAZA 5.0)

Genes assigned to this bin (3):
- FvH4_1g16580
- FvH4_6g47530
- FvH4_2g05490

Identifier: 27.5.2.5
Parent bin: Multi-process regulation > phosphatidylinositol and inositol phosphate system > degradation
